Organism: Arabidopsis thaliana
Source: MapMan bin assignment (Mercator4 X4, Ensembl Plants 39)

Genes assigned to this bin (1):
- PSF1 (partner of SLD five 1)

MapMan bin: Cell cycle > interphase > DNA replication > initiation > GINS DNA replication fork maintenance complex > PSF1 component
Identifier: 13.2.2.2.5.1
Parent bin: Cell cycle > interphase > DNA replication > initiation > GINS DNA replication fork maintenance complex
